Organism: Solanum tuberosum
Source: MapMan bin assignment (PLAZA 5.0)

Genes assigned to this bin (1):
- LOC102579457 (eukaryotic translation initiation factor 2 subunit alpha-like)

MapMan bin: Protein biosynthesis > translation initiation > Pre-Initiation Complex (PIC) module > eIF2 Met-tRNA binding factor activity > eIF2 Met-tRNA binding factor complex > component eIF2-alpha
Identifier: 17.4.1.2.1.1
Parent bin: Protein biosynthesis > translation initiation > Pre-Initiation Complex (PIC) module > eIF2 Met-tRNA binding factor activity > eIF2 Met-tRNA binding factor complex
